Lipoic acid metabolism - Thioploca ingrica
KEGG pathway tig00785
Organism: Thioploca ingrica (Prokaryotes > Bacteria > other Gammaproteobacteria > Thioploca)
Derived from the reference map by orthology, which does not show that the pathway is active here.
Class: Metabolism > Metabolism of cofactors and vitamins

Pyruvate oxidation, pyruvate => acetyl-CoA (module M00307, complete in this genome)
(1) Pyruvate + Thiamin diphosphate => 2-(alpha-Hydroxyethyl)thiamine diphosphate. Pyruvate + Thiamin diphosphate <=> 2-(alpha-Hydroxyethyl)thiamine diphosphate + CO2 (R00014, EC 1.2.4.1). Catalysed by pyruvate dehydrogenase E1 component: THII_3499.
(2) 2-(alpha-Hydroxyethyl)thiamine diphosphate + Enzyme N6-(lipoyl)lysine <=> [Dihydrolipoyllysine-residue acetyltransferase] S-acetyldihydrolipoyllysine + Thiamin diphosphate (R03270, EC 1.2.4.1). Catalysed by pyruvate dehydrogenase E1 component: THII_3499.
(3) [Dihydrolipoyllysine-residue acetyltransferase] S-acetyldihydrolipoyllysine => Acetyl-CoA + Enzyme N6-(dihydrolipoyl)lysine. Acetyl-CoA + Enzyme N6-(dihydrolipoyl)lysine <=> CoA + [Dihydrolipoyllysine-residue acetyltransferase] S-acetyldihydrolipoyllysine (R02569, EC 2.3.1.12). Catalysed by pyruvate dehydrogenase E2 component (dihydrolipoyllysine-residue acetyltransferase): THII_3498.
* Alternative to steps 1-3: Pyruvate => Acetyl-CoA. Pyruvate + CoA + NAD+ <=> Acetyl-CoA + CO2 + NADH + H+ (R00209, EC 1.2.1.104). Catalysed by pyruvate dehydrogenase E1 component: THII_3499; dihydrolipoyl dehydrogenase: THII_3258, THII_3443; pyruvate dehydrogenase E2 component (dihydrolipoyllysine-residue acetyltransferase): THII_3498. Alternatively: 2 Reduced ferredoxin + Acetyl-CoA + CO2 + 2 H+ <=> 2 Oxidized ferredoxin + Pyruvate + CoA (R01196, EC 1.2.7.1). Catalysed by pyruvate ferredoxin oxidoreductase alpha subunit: THII_3693; pyruvate ferredoxin oxidoreductase beta subunit: THII_3692; pyruvate ferredoxin oxidoreductase gamma subunit: THII_3694.
(4) Enzyme N6-(dihydrolipoyl)lysine <=> Enzyme N6-(lipoyl)lysine. Enzyme N6-(dihydrolipoyl)lysine + NAD+ <=> Enzyme N6-(lipoyl)lysine + NADH + H+ (R07618, EC 1.8.1.4). Catalysed by dihydrolipoyl dehydrogenase: THII_3258, THII_3443.

Lipoic acid biosynthesis, plants and bacteria, octanoyl-ACP => dihydrolipoyl-E2/H (module M00881, complete in this genome)
(1) Octanoyl-[acp] => [Lipoyl-carrier protein E2]-N6-octanoyl-L-lysine. Octanoyl-[acp] + Lipoyl-carrier protein E2 <=> [Lipoyl-carrier protein E2]-N6-octanoyl-L-lysine + Acyl-carrier protein (R12427, EC 2.3.1.181). Catalysed by lipoyl(octanoyl) transferase: THII_1474.
(2) [Lipoyl-carrier protein E2]-N6-octanoyl-L-lysine => Enzyme N6-(dihydrolipoyl)lysine. [Lipoyl-carrier protein E2]-N6-octanoyl-L-lysine + [Fe-S] cluster scaffold protein carrying a [4Fe-4S]2+ cluster + 2 S-Adenosyl-L-methionine + 2 Reduced [2Fe-2S] ferredoxin + 8 H+ <=> Enzyme N6-(dihydrolipoyl)lysine + [Fe-S] cluster scaffold protein + 2 Hydrogen sulfide + 4 Fe2+ + 2 L-Methionine + 2 5'-Deoxyadenosine + 2 Oxidized [2Fe-2S] ferredoxin (R12423, EC 2.8.1.8). Catalysed by lipoyl synthase: THII_1473.
(3) From the substrate of step 1: Octanoyl-[acp] => [Glycine cleavage system H]-N6-octanoyl-L-lysine. Octanoyl-[acp] + Glycine cleavage system H <=> [Glycine cleavage system H]-N6-octanoyl-L-lysine + Acyl-carrier protein (R12428, EC 2.3.1.181). Catalysed by lipoyl(octanoyl) transferase: THII_1474.
(4) [Glycine cleavage system H]-N6-octanoyl-L-lysine => Dihydrolipoylprotein. [Glycine cleavage system H]-N6-octanoyl-L-lysine + [Fe-S] cluster scaffold protein carrying a [4Fe-4S]2+ cluster + 2 S-Adenosyl-L-methionine + 2 Reduced [2Fe-2S] ferredoxin + 8 H+ <=> Dihydrolipoylprotein + [Fe-S] cluster scaffold protein + 2 Hydrogen sulfide + 4 Fe2+ + 2 L-Methionine + 2 5'-Deoxyadenosine + 2 Oxidized [2Fe-2S] ferredoxin (R12424, EC 2.8.1.8). Catalysed by lipoyl synthase: THII_1473.

Glycine cleavage system (module M00621, complete in this genome)
(1) Glycine + Lipoylprotein <=> [Protein]-S8-aminomethyldihydrolipoyllysine + CO2 (R03425, EC 1.4.4.2). Catalysed by glycine cleavage system P protein (glycine dehydrogenase) subunit 1: THII_2084; glycine cleavage system P protein (glycine dehydrogenase) subunit 2: THII_2594.
(2) [Protein]-S8-aminomethyldihydrolipoyllysine + Tetrahydrofolate <=> Dihydrolipoylprotein + 5,10-Methylenetetrahydrofolate + Ammonia (R04125, EC 2.1.2.10). Catalysed by glycine cleavage system T protein (aminomethyltransferase): THII_2082.
(3) Dihydrolipoylprotein <=> Lipoylprotein. Dihydrolipoylprotein + NAD+ <=> Lipoylprotein + NADH + H+ (R03815, EC 1.8.1.4). Catalysed by dihydrolipoyl dehydrogenase: THII_3258, THII_3443.
(4) From the substrate of step 2: Glycine + Tetrahydrofolate => Ammonia + 5,10-Methylenetetrahydrofolate. Glycine + Tetrahydrofolate + NAD+ <=> 5,10-Methylenetetrahydrofolate + Ammonia + CO2 + NADH + H+ (R01221, EC 1.4.1.27). Catalysed by glycine cleavage system P protein (glycine dehydrogenase) subunit 1: THII_2084; glycine cleavage system P protein (glycine dehydrogenase) subunit 2: THII_2594; dihydrolipoyl dehydrogenase: THII_3258, THII_3443; glycine cleavage system T protein (aminomethyltransferase): THII_2082; glycine cleavage system H protein: THII_2083.

Further reactions
* 2-Oxoglutarate + Thiamin diphosphate => 3-Carboxy-1-hydroxypropyl-ThPP. 2-Oxoglutarate + Thiamin diphosphate <=> 3-Carboxy-1-hydroxypropyl-ThPP + CO2 (R00621, EC 1.2.4.2). Catalysed by 2-oxoglutarate dehydrogenase E1 component: THII_3445.
* 3-Carboxy-1-hydroxypropyl-ThPP + Enzyme N6-(lipoyl)lysine <=> [Dihydrolipoyllysine-residue succinyltransferase] S-succinyldihydrolipoyllysine + Thiamin diphosphate (R03316, EC 1.2.4.2). Catalysed by 2-oxoglutarate dehydrogenase E1 component: THII_3445.
* [Dihydrolipoyllysine-residue succinyltransferase] S-glutaryldihydrolipoyllysine => Enzyme N6-(dihydrolipoyl)lysine + Glutaryl-CoA. Glutaryl-CoA + Enzyme N6-(dihydrolipoyl)lysine <=> CoA + [Dihydrolipoyllysine-residue succinyltransferase] S-glutaryldihydrolipoyllysine (R02571, EC 2.3.1.61). Catalysed by 2-oxoglutarate dehydrogenase E2 component (dihydrolipoamide succinyltransferase): THII_3444.
* [Dihydrolipoyllysine-residue succinyltransferase] S-succinyldihydrolipoyllysine => Succinyl-CoA + Enzyme N6-(dihydrolipoyl)lysine. Succinyl-CoA + Enzyme N6-(dihydrolipoyl)lysine <=> CoA + [Dihydrolipoyllysine-residue succinyltransferase] S-succinyldihydrolipoyllysine (R02570, EC 2.3.1.61). Catalysed by 2-oxoglutarate dehydrogenase E2 component (dihydrolipoamide succinyltransferase): THII_3444.

Modules complete in this genome
* Glycine cleavage system (M00621)
* Pyruvate oxidation, pyruvate => acetyl-CoA (M00307)
* Lipoic acid biosynthesis, plants and bacteria, octanoyl-ACP => dihydrolipoyl-E2/H (M00881)
